Proline biosynthesis in Leptotrichia buccalis C-1013-b DSM 1135

Genome GCF_000023905.1 (Fusobacteriota); 3 of 4 orthologous groups present.

- ProB, Glutamate 5-kinase (COG0263; EC 2.7.2.11): LEBU_RS10160 (WP_015770245.1, 380 aa)
  L-glutamate + ATP = L-glutamyl 5-phosphate + ADP
- ProA, Gamma-glutamyl phosphate reductase (COG0014; EC 1.2.1.41): LEBU_RS10155 (WP_015770244.1, 418 aa)
  L-glutamate 5-semialdehyde + phosphate + NADP(+) = L-glutamyl 5-phosphate + NADPH + H(+)
- ProC, Pyrroline-5-carboxylate reductase (COG0345; EC 1.5.1.2): LEBU_RS07740 (WP_015769781.1, 267 aa)
  (1) L-proline + NAD(+) = (S)-1-pyrroline-5-carboxylate + NADH + 2 H(+). (2) L-proline + NADP(+) = (S)-1-pyrroline-5-carboxylate + NADPH + 2 H(+)
Not found in this genome: OCDMu (COG2423)
